Organism: Fonsecaea nubica. Proteins placed by automatic annotation (unreviewed entries).

Member: tRNA carboxymethyluridine synthase (EC 2.3.1.311). Genes: AYO20_05055 (A0A178D2N0)
  uridine(34) in tRNA + acetyl-CoA + S-adenosyl-L-methionine + H2O = 5-(carboxymethyl)uridine(34) in tRNA + 5'-deoxyadenosine + L-methionine + CoA + 2 H(+) [RHEA:61020]
Other members. Genes: NCS2 (AYO20_11536, A0A178BRC9), AYO20_10433 (A0A178C9C1), NCS6 (AYO20_09228, A0A178CJD4), AYO20_08756 (A0A178CJZ8), AYO20_08736 (A0A178CLY7), AYO20_06417 (A0A178CYW0), AYO20_03642 (A0A178D716)

Pathway: 5-methoxycarbonylmethyl-2-thiouridine-tRNA biosynthesis (trna modification) in Fonsecaea nubica.
